One carbon pool by folate - Neisseria perflava
KEGG pathway npf00670
Organism: Neisseria perflava (Prokaryotes > Bacteria > Betaproteobacteria > Neisseria)
Derived from the reference map by orthology, which does not show that the pathway is active here.
Class: Metabolism > Metabolism of cofactors and vitamins

[C1-unit interconversion, prokaryotes (module M00140, complete in this genome)]
Step 1: Tetrahydrofolate <=> 5,10-Methylenetetrahydrofolate. 5,10-Methylenetetrahydrofolate + Glycine + H2O <=> Tetrahydrofolate + L-Serine (R00945, EC 2.1.2.1). Catalysed by glycine hydroxymethyltransferase: LPB400_05955.
Step 2: 5,10-Methylenetetrahydrofolate <=> 5,10-Methenyltetrahydrofolate. 5,10-Methylenetetrahydrofolate + NADP+ <=> 5,10-Methenyltetrahydrofolate + NADPH (R01220, EC 1.5.1.5). Catalysed by methylenetetrahydrofolate dehydrogenase (NADP+) / methenyltetrahydrofolate cyclohydrolase: folD (LPB400_00265).
Step 3: 5,10-Methenyltetrahydrofolate <=> 10-Formyltetrahydrofolate. 5,10-Methenyltetrahydrofolate + H2O <=> 10-Formyltetrahydrofolate + H+ (R01655, EC 3.5.4.9). Catalysed by methylenetetrahydrofolate dehydrogenase (NADP+) / methenyltetrahydrofolate cyclohydrolase: folD.
Step 4: 10-Formyltetrahydrofolate <=> Tetrahydrofolate. Tetrahydrofolate + Formate + ATP <=> ADP + Orthophosphate + 10-Formyltetrahydrofolate (R00943, EC 6.3.4.3). Catalysed by formate--tetrahydrofolate ligase: LPB400_03465.

[Further reactions]
L-Methionine => S-Adenosyl-L-methionine. Orthophosphate + Diphosphate + S-Adenosyl-L-methionine <=> ATP + L-Methionine + H2O (R00177, EC 2.5.1.6). Catalysed by S-adenosylmethionine synthetase: metK (LPB400_03815).
Tetrahydrofolate <=> 5,10-Methylenetetrahydrofolate. [Protein]-S8-aminomethyldihydrolipoyllysine + Tetrahydrofolate <=> Dihydrolipoylprotein + 5,10-Methylenetetrahydrofolate + Ammonia (R04125, EC 2.1.2.10). Catalysed by glycine cleavage system T protein (aminomethyltransferase): gcvT (LPB400_10330).
5,10-Methylenetetrahydrofolate <=> Dihydrofolate. dUMP + 5,10-Methylenetetrahydrofolate <=> Dihydrofolate + dTMP (R02101, EC 2.1.1.45). Catalysed by thymidylate synthase: LPB400_04620.
Dihydrofolate <=> Tetrahydrofolate. Tetrahydrofolate + NAD+ <=> Dihydrofolate + NADH + H+ (R00936, EC 1.5.1.3). Catalysed by dihydrofolate reductase: LPB400_01755.
Dihydrofolate <=> Tetrahydrofolate. Tetrahydrofolate + NADP+ <=> Dihydrofolate + NADPH + H+ (R00939, EC 1.5.1.3). Catalysed by dihydrofolate reductase: LPB400_01755.
5,10-Methylenetetrahydrofolate => 5-Methyltetrahydrofolate. 5-Methyltetrahydrofolate + NAD+ <=> 5,10-Methylenetetrahydrofolate + NADH + H+ (R07168, EC 1.5.1.54). Catalysed by methylenetetrahydrofolate reductase (NADH): metF (LPB400_03865).
5,10-Methenyltetrahydrofolate => Folinic acid. Folinic acid <=> 5,10-Methenyltetrahydrofolate + H2O (R02300, EC 2.1.2.10). Catalysed by glycine cleavage system T protein (aminomethyltransferase): gcvT.
Folinic acid => 5,10-Methenyltetrahydrofolate. ATP + Folinic acid + H+ <=> ADP + Orthophosphate + 5,10-Methenyltetrahydrofolate (R02301, EC 6.3.3.2). Catalysed by 5-formyltetrahydrofolate cyclo-ligase: LPB400_00520.
5,10-Methenyltetrahydrofolate => Tetrahydrofolate. 5'-Phosphoribosylglycinamide + 5,10-Methenyltetrahydrofolate + H2O <=> 5'-Phosphoribosyl-N-formylglycinamide + Tetrahydrofolate (R04326, EC 2.1.2.2). Catalysed by phosphoribosylglycinamide formyltransferase 1: purN (LPB400_04580).
10-Formyltetrahydrofolate <=> Tetrahydrofolate. 10-Formyltetrahydrofolate + 5'-Phosphoribosylglycinamide <=> Tetrahydrofolate + 5'-Phosphoribosyl-N-formylglycinamide (R04325, EC 2.1.2.2). Catalysed by phosphoribosylglycinamide formyltransferase 1: purN.
10-Formyltetrahydrofolate <=> Tetrahydrofolate. 10-Formyltetrahydrofolate + 1-(5'-Phosphoribosyl)-5-amino-4-imidazolecarboxamide <=> Tetrahydrofolate + 1-(5'-Phosphoribosyl)-5-formamido-4-imidazolecarboxamide (R04560, EC 2.1.2.3). Catalysed by phosphoribosylaminoimidazolecarboxamide formyltransferase / IMP cyclohydrolase: purH (LPB400_03645).
Folate => Tetrahydrofolate. Tetrahydrofolate + 2 NAD+ <=> Folate + 2 NADH + 2 H+ (R00937, EC 1.5.1.3). Catalysed by dihydrofolate reductase: LPB400_01755.
Folate => Tetrahydrofolate. Tetrahydrofolate + 2 NADP+ <=> Folate + 2 NADPH + 2 H+ (R00940, EC 1.5.1.3). Catalysed by dihydrofolate reductase: LPB400_01755.
Folate <=> Dihydrofolate. Dihydrofolate + NAD+ <=> Folate + NADH + H+ (R02235, EC 1.5.1.3). Catalysed by dihydrofolate reductase: LPB400_01755.
Folate <=> Dihydrofolate. Dihydrofolate + NADP+ <=> Folate + NADPH + H+ (R02236, EC 1.5.1.3). Catalysed by dihydrofolate reductase: LPB400_01755.

[Other genes on the map]
gcvP (LPB400_10315): aminomethyl-transferring glycine dehydrogenase [K00281; EC 1.4.4.2]
lpdA (LPB400_04015): dihydrolipoyl dehydrogenase [K00382; EC 1.8.1.4]
lpdA (LPB400_07480): dihydrolipoyl dehydrogenase [K00382; EC 1.8.1.4]
LPB400_08570: dihydrolipoyl dehydrogenase [K00382; EC 1.8.1.4]
gcvH (LPB400_10325): glycine cleavage system protein GcvH [K02437]

[Modules complete in this genome]
Tetrahydrofolate biosynthesis, GTP => THF (M00126)
C1-unit interconversion, prokaryotes (M00140)
Glycine cleavage system (M00621)
